AMP biosynthesis via salvage pathway in Candolleomyces aberdarensis

Class: Purine metabolism. Proteins placed by automatic annotation (unreviewed entries).

Sub-pathway: AMP from adenine
Step 1 of 1: adenine phosphoribosyltransferase (EC 2.4.2.7). Genes: EST38_g550 (A0A4Q2DZ29)
  AMP + diphosphate = 5-phospho-alpha-D-ribose 1-diphosphate + adenine [RHEA:16609]

Sub-pathway: AMP from adenosine
Step 1 of 1: adenosine kinase (EC 2.7.1.20). Genes: EST38_g9646 (A0A4Q2DBR3), EST38_g14287 (A0A4V1Q1H1)
  adenosine + ATP = AMP + ADP + H(+) [RHEA:20824]
